Heme O biosynthesis in Frigidibacter albus

Class: Porphyrin-containing compound metabolism. Proteins placed by automatic annotation (unreviewed entries).

Sub-pathway: heme O from protoheme
Step 1 of 1: heme o synthase (EC 2.5.1.141). Genes: ctaB (GS660_09570, A0A6L8VI22)
  heme b + (2E,6E)-farnesyl diphosphate + H2O = Fe(II)-heme o + diphosphate [RHEA:28070]
